L-tryptophan biosynthesis in Stakelama sediminis

Class: Amino-acid biosynthesis. Proteins placed by automatic annotation (unreviewed entries).

Sub-pathway: L-tryptophan from chorismate
Step 1 of 5: anthranilate synthase (EC 4.1.3.27). Genes: trpE (FHR23_000211, A0A840YUT4)
  chorismate + L-glutamine = anthranilate + pyruvate + L-glutamate + H(+) [RHEA:21732]
Step 2 of 5: anthranilate phosphoribosyltransferase (EC 2.4.2.18). Genes: trpD (FHR23_000214, A0A840YUR6)
  N-(5-phospho-beta-D-ribosyl)anthranilate + diphosphate = 5-phospho-alpha-D-ribose 1-diphosphate + anthranilate [RHEA:11768]
Step 3 of 5: phosphoribosylanthranilate isomerase (EC 5.3.1.24). Genes: trpF (FHR23_000178, A0A840YUF1)
  N-(5-phospho-beta-D-ribosyl)anthranilate = 1-(2-carboxyphenylamino)-1-deoxy-D-ribulose 5-phosphate [RHEA:21540]
Step 4 of 5: indole-3-glycerol-phosphate synthase (EC 4.1.1.48). Genes: trpC (FHR23_000215, A0A840YUJ7)
  1-(2-carboxyphenylamino)-1-deoxy-D-ribulose 5-phosphate + H(+) = (1S,2R)-1-C-(indol-3-yl)glycerol 3-phosphate + CO2 + H2O [RHEA:23476]
Step 5 of 5: tryptophan synthase (EC 4.2.1.20). Genes: trpB (FHR23_000179, A0A840YUK3), trpA (FHR23_000182, A0A840YUR7)
  (1S,2R)-1-C-(indol-3-yl)glycerol 3-phosphate + L-serine = D-glyceraldehyde 3-phosphate + L-tryptophan + H2O [RHEA:10532]
